Starch and sucrose metabolism in Klebsiella pneumoniae ERR2221372
Subsystem of AGORA2 Klebsiella pneumoniae ERR2221372, a genome-scale metabolic model of Klebsiella pneumoniae ERR2221372, version 2.01. It holds 22 reactions and 20 genes.
Reactions are grouped by the subsystem they have in other AGORA2 strains.

- cellobiose + H2O → 2 D-glucose in the cytoplasm. 1,4-beta-D-Glucan glucohydrolase (EC 3.2.1.21), encoded by ERR2221372.contigs.RAST.CDS.2465 or ERR2221372.contigs.RAST.CDS.2297 or ERR2221372.contigs.RAST.CDS.4683. MetaNetX MNXR6106.
- H2O + alpha-Methyl-D-glucoside ⇌ D-glucose + methanol in the cytoplasm. beta-glucosidase (methyl-alpha-D-glucoside) (EC 3.2.1.21), encoded by ERR2221372.contigs.RAST.CDS.2465 or ERR2221372.contigs.RAST.CDS.4683 or ERR2221372.contigs.RAST.CDS.2297. MetaNetX MNXR94312.
- H2O + beta-Methylglucoside ⇌ D-glucose + methanol in the cytoplasm. beta-glucosidase (EC 3.2.1.21), encoded by ERR2221372.contigs.RAST.CDS.2465 or ERR2221372.contigs.RAST.CDS.4683 or ERR2221372.contigs.RAST.CDS.2297. MetaNetX MNXR94313.
- H2O + Sucrose 6-phosphate → D-Fructose + D-Glucose 6-phosphate in the cytoplasm. beta-fructofuranosidase (EC 3.2.1.26), no gene assigned. MetaNetX MNXR82862.
- D-Glucose 6-phosphate + UDPglucose → H+ + alpha,alpha-Trehalose 6-phosphate + UDP in the cytoplasm. alpha,alpha-trehalose-phosphate synthase (UDP-forming) (EC 2.4.1.15), encoded by ERR2221372.contigs.RAST.CDS.4248. MetaNetX MNXR69996.
- H2O + alpha,alpha-Trehalose 6-phosphate → D-Glucose 6-phosphate + D-glucose in the cytoplasm. trehalose-6-phosphate hydrolase (EC 3.2.1.93), encoded by ERR2221372.contigs.RAST.CDS.1092. MetaNetX MNXR93690.
- H2O + alpha,alpha-Trehalose 6-phosphate → phosphate + Trehalose in the cytoplasm. trehalose-phosphatase (EC 3.1.3.12), encoded by ERR2221372.contigs.RAST.CDS.4247. MetaNetX MNXR5121.
- Trehalose ⇌ Maltose in the cytoplasm. maltose trehalose isomerase (EC 5.4.99.16), encoded by ERR2221372.contigs.RAST.CDS.4817. MetaNetX MNXR3648.
- Maltose + maltotriose → D-glucose + Maltotetraose in the cytoplasm. Amylomaltase (maltotriose) (EC 2.4.1.25), encoded by ERR2221372.contigs.RAST.CDS.3792. MetaNetX MNXR94163.
- Maltose + Maltotetraose → D-glucose + maltopentaose in the cytoplasm. Amylomaltase (maltotetraose) (EC 2.4.1.25), encoded by ERR2221372.contigs.RAST.CDS.3792. MetaNetX MNXR94164.
- Maltose + maltopentaose → D-glucose + Maltohexaose in the cytoplasm. Amylomaltase (maltopentaose) (EC 2.4.1.25), encoded by ERR2221372.contigs.RAST.CDS.3792. MetaNetX MNXR94165.
- Maltose + Maltohexaose → D-glucose + maltoheptaose in the cytoplasm. Amylomaltase (maltohexaose) (EC 2.4.1.25), encoded by ERR2221372.contigs.RAST.CDS.3792. MetaNetX MNXR94166.
- maltoheptaose + phosphate ⇌ D-Glucose 1-phosphate + Maltohexaose in the cytoplasm. Maltodextrin phosphorylase (maltoheptaose) (EC 2.4.1.1), encoded by ERR2221372.contigs.RAST.CDS.3793. MetaNetX MNXR39736.
- maltopentaose + phosphate ⇌ D-Glucose 1-phosphate + Maltotetraose in the cytoplasm. Maltodextrin phosphorylase (maltopentaose) (EC 2.4.1.1), encoded by ERR2221372.contigs.RAST.CDS.3793. MetaNetX MNXR83380.
- Maltohexaose + phosphate ⇌ D-Glucose 1-phosphate + maltopentaose in the cytoplasm. Maltodextrin phosphorylase (maltohexaose) (EC 2.4.1.1), encoded by ERR2221372.contigs.RAST.CDS.3793. MetaNetX MNXR39735.
- H2O + Maltose → 2 D-glucose in the cytoplasm. Alpha-Glucosidase (EC 3.2.1.20), encoded by ERR2221372.contigs.RAST.CDS.759 or ERR2221372.contigs.RAST.CDS.1435. KEGG R00028; MetaNetX MNXR101350.
- Acetyl-CoA + Maltose ⇌ Acetyl-maltose + CoA in the cytoplasm. maltose O-acetyltransferase (EC 2.3.1.79), encoded by ERR2221372.contigs.RAST.CDS.1333. MetaNetX MNXR3392.
- H2O + Trehalose → 2 D-glucose in the cytoplasm. Alpha, Alpha-Trehalase (EC 3.2.1.28), encoded by ERR2221372.contigs.RAST.CDS.4343 or ERR2221372.contigs.RAST.CDS.3876. KEGG R06103; MetaNetX MNXR95163.
- ADP alpha-D-glucoside(2-) → ADP + Glycogen + H+ in the cytoplasm. glycogen synthase (ADPGlc) (EC 2.4.1.21), encoded by ERR2221372.contigs.RAST.CDS.3802. MetaNetX MNXR80378.
- Glycogen + phosphate → D-Glucose 1-phosphate in the cytoplasm. glycogen phosphorylase, encoded by ERR2221372.contigs.RAST.CDS.3793 or ERR2221372.contigs.RAST.CDS.3801. MetaNetX MNXR93939.
- H2O + Maltose 6-phosphate → D-Glucose 6-phosphate + D-glucose in the cytoplasm. maltose-6-phosphate hydrolase (EC 3.2.1.122), encoded by ERR2221372.contigs.RAST.CDS.4027 or ERR2221372.contigs.RAST.CDS.4974 or ERR2221372.contigs.RAST.CDS.419. MetaNetX MNXR93691.
- H2O + UDPglucose → D-Glucose 1-phosphate + 2 H+ + UMP in the cytoplasm. UDPglucose Pyrophosphohydrolase (EC 3.6.1.45, 3.6.1.8, 3.6.1.9), encoded by ERR2221372.contigs.RAST.CDS.1312. KEGG R00287; MetaNetX MNXR105070.